Pathway: Biotin metabolism - Polaromonas sp. JS666
KEGG pathway pol00780
Organism: Polaromonas sp. JS666 (Prokaryotes > Bacteria > Betaproteobacteria > Polaromonas)
Derived from the reference map by orthology, which does not show that the pathway is active here.
Class: Metabolism > Metabolism of cofactors and vitamins

Biotin biosynthesis, pimeloyl-ACP/CoA => biotin (module M00123, complete in this genome)
1) Pimeloyl-[acyl-carrier protein] => 8-Amino-7-oxononanoate. Pimeloyl-[acyl-carrier protein] + L-Alanine <=> 8-Amino-7-oxononanoate + Acyl-carrier protein + CO2 (R10124, EC 2.3.1.47). Catalysed by 8-amino-7-oxononanoate synthase: Bpro_0898, Bpro_1579.
2) New starting compound: Pimeloyl-CoA => 8-Amino-7-oxononanoate. Pimeloyl-CoA + L-Alanine <=> 8-Amino-7-oxononanoate + CoA + CO2 (R03210, EC 2.3.1.47). Catalysed by 8-amino-7-oxononanoate synthase: Bpro_0898, Bpro_1579.
3) 8-Amino-7-oxononanoate => 7,8-Diaminononanoate. S-Adenosyl-L-methionine + 8-Amino-7-oxononanoate <=> S-Adenosyl-4-methylthio-2-oxobutanoate + 7,8-Diaminononanoate (R03231, EC 2.6.1.62). Catalysed by adenosylmethionine---8-amino-7-oxononanoate aminotransferase: Bpro_0900.
4) 7,8-Diaminononanoate => Dethiobiotin. ATP + 7,8-Diaminononanoate + CO2 <=> ADP + Orthophosphate + Dethiobiotin (R03182, EC 6.3.3.3). Catalysed by dethiobiotin synthetase: Bpro_0899.
5) Dethiobiotin => Biotin. Dethiobiotin + Sulfur donor + 2 S-Adenosyl-L-methionine + 2 e- + 2 H+ <=> Biotin + 2 L-Methionine + 2 5'-Deoxyadenosine (R01078, EC 2.8.1.6). Catalysed by biotin synthase: Bpro_0897, Bpro_1580.

Pimeloyl-ACP biosynthesis, BioC-BioH pathway, malonyl-ACP => pimeloyl-ACP (module M00572, partly present)
1) Malonyl-[acyl-carrier protein] => Malonyl-[acp] methyl ester. S-Adenosyl-L-methionine + Malonyl-[acyl-carrier protein] <=> S-Adenosyl-L-homocysteine + Malonyl-[acp] methyl ester (R09543, EC 2.1.1.197). Catalysed by malonyl-CoA O-methyltransferase: Bpro_1243.
2) Malonyl-[acp] methyl ester => 3-Ketoglutaryl-[acp] methyl ester. Malonyl-[acp] methyl ester + Malonyl-[acyl-carrier protein] <=> 3-Ketoglutaryl-[acp] methyl ester + CO2 + Acyl-carrier protein (R10115, EC 2.3.1.179). Catalysed by 3-oxoacyl-[acyl-carrier-protein] synthase II: Bpro_3645.
3) 3-Ketoglutaryl-[acp] methyl ester => 3-Hydroxyglutaryl-[acp] methyl ester. 3-Ketoglutaryl-[acp] methyl ester + NADPH + H+ <=> 3-Hydroxyglutaryl-[acp] methyl ester + NADP+ (R10116, EC 1.1.1.100). Catalysed by 3-oxoacyl-[acyl-carrier protein] reductase: Bpro_3647, Bpro_3876, Bpro_4767, Bpro_3307, Bpro_2289, Bpro_0092, Bpro_0346, Bpro_3969, Bpro_3788.
4) 3-Hydroxyglutaryl-[acp] methyl ester => Enoylglutaryl-[acp] methyl ester. 3-Hydroxyglutaryl-[acp] methyl ester <=> Enoylglutaryl-[acp] methyl ester + H2O (R10117, EC 4.2.1.59). Catalysed by 3-hydroxyacyl-[acyl-carrier-protein] dehydratase: Bpro_2684, Bpro_3298.
5) Enoylglutaryl-[acp] methyl ester => Glutaryl-[acp] methyl ester. Enoylglutaryl-[acp] methyl ester + NADPH + H+ <=> Glutaryl-[acp] methyl ester + NADP+ (R10118, EC 1.3.1.10). Catalysed by enoyl-[acyl-carrier protein] reductase I: Bpro_2419.
6) Glutaryl-[acp] methyl ester => 3-Ketopimeloyl-[acp] methyl ester. Glutaryl-[acp] methyl ester + Malonyl-[acyl-carrier protein] <=> 3-Ketopimeloyl-[acp] methyl ester + CO2 + Acyl-carrier protein (R10119, EC 2.3.1.179). Catalysed by 3-oxoacyl-[acyl-carrier-protein] synthase II: Bpro_3645.
7) 3-Ketopimeloyl-[acp] methyl ester => 3-Hydroxypimeloyl-[acp] methyl ester. 3-Ketopimeloyl-[acp] methyl ester + NADPH + H+ <=> 3-Hydroxypimeloyl-[acp] methyl ester + NADP+ (R10120, EC 1.1.1.100). Catalysed by 3-oxoacyl-[acyl-carrier protein] reductase: Bpro_3647, Bpro_3876, Bpro_4767, Bpro_3307, Bpro_2289, Bpro_0092, Bpro_0346, Bpro_3969, Bpro_3788.
8) 3-Hydroxypimeloyl-[acp] methyl ester => Enoylpimeloyl-[acp] methyl ester. 3-Hydroxypimeloyl-[acp] methyl ester <=> Enoylpimeloyl-[acp] methyl ester + H2O (R10121, EC 4.2.1.59). Catalysed by 3-hydroxyacyl-[acyl-carrier-protein] dehydratase: Bpro_2684, Bpro_3298.
9) Enoylpimeloyl-[acp] methyl ester => Pimeloyl-[acyl-carrier protein] methyl ester. Enoylpimeloyl-[acp] methyl ester + NADPH + H+ <=> Pimeloyl-[acyl-carrier protein] methyl ester + NADP+ (R10122, EC 1.3.1.10). Catalysed by enoyl-[acyl-carrier protein] reductase I: Bpro_2419.
10) Pimeloyl-[acyl-carrier protein] methyl ester => Pimeloyl-[acyl-carrier protein]. Reaction R09725. No gene is listed for this step.

Further reactions
  8-Amino-7-(carboxyamino)nonanoate => Dethiobiotin. 8-Amino-7-(carboxyamino)nonanoate + ATP <=> Dethiobiotin + ADP + Orthophosphate (R12934, EC 6.3.3.3). Catalysed by dethiobiotin synthetase: Bpro_0899.
  Biotin => Biotinyl-5'-AMP. ATP + Biotin <=> Diphosphate + Biotinyl-5'-AMP (R01074, EC 6.3.4.15). Catalysed by BirA family transcriptional regulator, biotin operon repressor / biotin---[acetyl-CoA-carboxylase] ligase: Bpro_4716.
  Biotinyl-5'-AMP => Holo-[carboxylase]. Biotinyl-5'-AMP + Apo-[carboxylase] <=> AMP + Holo-[carboxylase] (R05145, EC 6.3.4.15). Catalysed by BirA family transcriptional regulator, biotin operon repressor / biotin---[acetyl-CoA-carboxylase] ligase: Bpro_4716.

Modules complete in this genome
  Biotin biosynthesis, pimeloyl-ACP/CoA => biotin (M00123)
